16bestgem Heterosigma akashiwo, a genome-scale metabolic model of Heterosigma akashiwo: subsystems with one or two reactions (part 7 of 10)

- a CDP-diacylglycerol + L-serine -> CMP + a phosphatidylserine + H+ in the cytosol. CDP-diacylglycerol-L-serine O-phosphatidyltransferase, encoded by (H_akashiwo_Contig1887_6_1) or (H_akashiwo_Contig2960_4_1).
- a phosphatidylserine + H+ -> a phosphatidylethanolamine + CO2 in the cytosol. PS decarboxylase, encoded by (H_akashiwo_Contig10_84_1) or (H_akashiwo_Contig169_1_1) or (H_akashiwo_Contig2824_1_1) or (H_akashiwo_Contig658_2_1) or (H_akashiwo_Contig910_2_1 and H_akashiwo_Contig13_88_1).
Subsystem: phosphatidylethanolamine biosynthesis I

- α-D-glucopyranose 1-phosphate <-> D-glucopyranose 6-phosphate in the cytosol. alpha-D-Glucose 1-phosphate 1,6-phosphomutase, encoded by (H_akashiwo_Contig350_4_1 and H_akashiwo_Contig99_28_1) or (H_akashiwo_Contig1906_1_3) or (H_akashiwo_Contig3651_4_1 and H_akashiwo_Contig3651_1_1) or (H_akashiwo_Contig3651_4_1 and H_akashiwo_Contig870_8_1 and H_akashiwo_Contig3651_1_1) or (H_akashiwo_Contig350_3_1) or (H_akashiwo_Contig1089_11_1) or (H_akashiwo_Contig1906_1_4).
Subsystem: CDP-6-deoxy-D-gulose biosynthesis

- α-D-glucopyranose 1-phosphate <-> D-glucopyranose 6-phosphate in the cytosol. alpha-D-Glucose 1-phosphate 1,6-phosphomutase, encoded by (H_akashiwo_Contig350_4_1 and H_akashiwo_Contig99_28_1) or (H_akashiwo_Contig1906_1_3) or (H_akashiwo_Contig3651_4_1 and H_akashiwo_Contig3651_1_1) or (H_akashiwo_Contig3651_4_1 and H_akashiwo_Contig870_8_1 and H_akashiwo_Contig3651_1_1) or (H_akashiwo_Contig350_3_1) or (H_akashiwo_Contig1089_11_1) or (H_akashiwo_Contig1906_1_4).
Subsystem: starch degradation III

- α-D-glucopyranose 1-phosphate <-> D-glucopyranose 6-phosphate in the cytosol. alpha-D-Glucose 1-phosphate 1,6-phosphomutase, encoded by (H_akashiwo_Contig350_4_1 and H_akashiwo_Contig99_28_1) or (H_akashiwo_Contig1906_1_3) or (H_akashiwo_Contig3651_4_1 and H_akashiwo_Contig3651_1_1) or (H_akashiwo_Contig3651_4_1 and H_akashiwo_Contig870_8_1 and H_akashiwo_Contig3651_1_1) or (H_akashiwo_Contig350_3_1) or (H_akashiwo_Contig1089_11_1) or (H_akashiwo_Contig1906_1_4).
Subsystem: glucosylglycerol biosynthesis

- α-D-glucopyranose 1-phosphate <-> D-glucopyranose 6-phosphate in the cytosol. alpha-D-Glucose 1-phosphate 1,6-phosphomutase, encoded by (H_akashiwo_Contig350_4_1 and H_akashiwo_Contig99_28_1) or (H_akashiwo_Contig1906_1_3) or (H_akashiwo_Contig3651_4_1 and H_akashiwo_Contig3651_1_1) or (H_akashiwo_Contig3651_4_1 and H_akashiwo_Contig870_8_1 and H_akashiwo_Contig3651_1_1) or (H_akashiwo_Contig350_3_1) or (H_akashiwo_Contig1089_11_1) or (H_akashiwo_Contig1906_1_4).
Subsystem: starch degradation V

- a plastoquinol [cytosol] + 2 an oxidized plastocyanin [cytosol] + 2 H+ [extracellular] -> a plastoquinone [cytosol] + 2 a reduced plastocyanin [cytosol] + 4 H+ [cytosol]. Q-cycle, encoded by (H_akashiwo_Contig732_1_1 and H_akashiwo_Contig89_18_1) or (H_akashiwo_Contig807_1_1) or (H_akashiwo_Contig1_283_1).
Subsystem: cyclic electron flow

- ATP + long chain polyphosphate <-> ADP + long chain polyphosphate in the cytosol. polyphosphate kinase, encoded by (H_akashiwo_Contig83_29_1 and H_akashiwo_Contig83_28_1 and H_akashiwo_Contig336_4_1) or (H_akashiwo_Contig1_64_1).
Subsystem: polyphosphate metabolism

- H+ + prephenate <-> 3-phenyl-2-oxopropanoate + H2O + CO2 in the cytosol. Prephenate hydro-lyase (decarboxylating), encoded by (H_akashiwo_Contig4_72_1) or (H_akashiwo_Contig1927_2_1).
Subsystem: L-phenylalanine biosynthesis III (cytosolic, plants)

- prephenate + NAD+ -> 3-(4-hydroxyphenyl)pyruvate + CO2 + NADH in the cytosol. prephenate dehydrogenase (NAD+), encoded by (H_akashiwo_Contig4_68_1) or (H_akashiwo_Contig4_72_1) or (H_akashiwo_Contig4_69_1).
Subsystem: 3-dimethylallyl-4-hydroxybenzoate biosynthesis

- 2 glutathione + an oxidized glutaredoxin -> glutathione disulfide + a reduced glutaredoxin in the cytosol. glutaredoxin reductase (glutathione), no gene assigned.
Subsystem: glutathione-glutaredoxin redox reactions

- 2 glutathione + an oxidized glutaredoxin -> glutathione disulfide + a reduced glutaredoxin in the cytosol. glutaredoxin reductase (glutathione), no gene assigned.
- L-serine + acetyl-CoA -> O-acetyl-L-serine + CoA in the cytosol. serine O-acetyltransferase, encoded by (H_akashiwo_Contig150_14_1) or (H_akashiwo_Contig426_3_1) or (H_akashiwo_Contig273_4_1) or (H_akashiwo_Contig242_3_1) or (H_akashiwo_Contig550_1_1 and H_akashiwo_Contig497_2_1) or (H_akashiwo_Contig626_10_1).
Subsystem: L-cysteine biosynthesis VII (from S-sulfo-L-cysteine)

- propanoyl-CoA + an oxidized electron-transfer flavoprotein + H+ -> acryloyl-CoA + a reduced electron-transfer flavoprotein in the cytosol. PROPCOASYN-RXN, encoded by H_akashiwo_Contig9_45_1 and H_akashiwo_Contig1758_4_1 and H_akashiwo_Contig9_46_1.
- 3-hydroxypropanoyl-CoA + H2O -> H+ + 3-hydroxypropanoate + CoA in the cytosol. rxn02261, encoded by (H_akashiwo_Contig635_18_1 and H_akashiwo_Contig862_4_1) or (H_akashiwo_Contig3012_2_2) or (H_akashiwo_Contig442_6_1 and H_akashiwo_Contig144_1_1) or (H_akashiwo_Contig442_6_1 and H_akashiwo_Contig3012_2_2 and H_akashiwo_Contig870_6_1 and H_akashiwo_Contig144_1_1).
Subsystem: beta-alanine biosynthesis II

- a [protein]-L-arginine + H2O -> a [protein]-L-citrulline + ammonium in the cytosol. peptidylarginine deiminase, encoded by H_akashiwo_Contig1090_7_2.
Subsystem: protein citrullination

- protoheme + 2 H+ <-> protoporphyrin IX + Fe2+ in the cytosol. ferrochelatase, encoded by (H_akashiwo_Contig43_52_1) or (H_akashiwo_Contig64_40_1) or (H_akashiwo_Contig18_11_1).
- uroporphyrinogen-III + 4 H+ -> 4 CO2 + coproporphyrinogen III in the cytosol. Uroporphyrinogen-III carboxy-lyase, encoded by (H_akashiwo_Contig293_1_1) or (H_akashiwo_Contig1_208_2) or (H_akashiwo_Contig29_27_1) or (H_akashiwo_Contig821_9_1).
Subsystem: heme b biosynthesis II (oxygen-independent)

- D-ribose 5-phosphate + ATP <-> H+ + 5-phospho-α-D-ribose 1-diphosphate + AMP in the cytosol. ATP:D-ribose-5-phosphate pyrophosphotransferase, encoded by (H_akashiwo_Contig232_5_1 and H_akashiwo_Contig539_5_1) or (H_akashiwo_Contig1554_4_1) or (H_akashiwo_Contig511_10_1) or (H_akashiwo_Contig1554_4_1 and H_akashiwo_Contig511_10_1) or (H_akashiwo_Contig2254_3_1).
Subsystem: PRPP biosynthesis

- pseudouridine + ATP -> H+ + pseudouridine 5'-phosphate + ADP in the cytosol. ATP:pseudouridine 5'-phosphotransferase, encoded by H_akashiwo_Contig211_15_1.
Subsystem: pseudouridine degradation

- hν [cytosol] + 2 a plastoquinone [cytosol] + 4 H+ [extracellular] + 2 H2O [cytosol] -> 2 a plastoquinol [cytosol] + 4 H+ [cytosol] + dioxygen [cytosol]. H2O:plastoquinone reductase (light-dependent), encoded by (H_akashiwo_Contig10_2_1) or (H_akashiwo_Contig1584_4_1) or (H_akashiwo_Contig1613_9_2) or (H_akashiwo_Contig2080_2_1) or (H_akashiwo_Contig1613_8_1) or (H_akashiwo_Contig1474_1_1).
Subsystem: protective electron sinks in the thylakoid membrane (PSII to PTOX)

- S-adenosyl-L-methionine + putrescine -> H+ + S-adenosyl-L-homocysteine + N-methylputrescine in the cytosol. S-Adenosyl-L-methionine:putrescine N-methyltransferase, encoded by H_akashiwo_Contig877_7_1.
Subsystem: N-methyl-Δ1-pyrrolinium cation biosynthesis

- S-adenosyl-L-methionine + 5-amino-1-(5-phospho-β-D-ribosyl)imidazole -> 4-amino-2-methyl-5-(phosphooxymethyl)pyrimidine + 5'-deoxyadenosine + L-methionine + formate + carbon monoxide + 3 H+ in the cytosol. 5-amino-1-(5-phospho-D-ribosyl)imidazole formate-lyase (decarboxylating, 4-amino-2-methyl-5-phosphomethylpyrimidine-forming), encoded by H_akashiwo_Contig1284_6_1.
- 4-amino-2-methyl-5-(phosphooxymethyl)pyrimidine + ATP -> 4-amino-2-methyl-5-(diphosphooxymethyl)pyrimidine + ADP in the cytosol. ATP:4-amino-2-methyl-5-phosphomethylpyrimidine phosphotransferase, encoded by (H_akashiwo_Contig93_44_1) or (H_akashiwo_Contig902_2_1).
Subsystem: 4-amino-2-methyl-5-diphosphomethylpyrimidine biosynthesis

- (S)-1-pyrroline-5-carboxylate + NAD(P)H + 2 H+ -> L-proline + NAD(P)+ in the cytosol. L-Proline:NAD+ 5-oxidoreductase, encoded by (H_akashiwo_Contig5_133_1) or (H_akashiwo_Contig1959_7_1).
- H+ + H2O + (S)-1-pyrroline-5-carboxylate <-> L-glutamate-5-semialdehyde in the cytosol. L-glutamate 5-semialdehyde dehydratase (spontaneous), no gene assigned.
Subsystem: L-proline biosynthesis III

- (S)-1-pyrroline-5-carboxylate + NAD(P)H + 2 H+ -> L-proline + NAD(P)+ in the cytosol. L-Proline:NAD+ 5-oxidoreductase, encoded by (H_akashiwo_Contig5_133_1) or (H_akashiwo_Contig1959_7_1).
- H+ + H2O + (S)-1-pyrroline-5-carboxylate <-> L-glutamate-5-semialdehyde in the cytosol. L-glutamate 5-semialdehyde dehydratase (spontaneous), no gene assigned.
Subsystem: L-arginine degradation VI (arginase 2 pathway)

- pyruvate + hydrogencarbonate + ATP -> oxaloacetate + ADP + phosphate + H+ in the cytosol. Pyruvate:carbon-dioxide ligase (ADP-forming), encoded by (H_akashiwo_Contig1758_9_1 and H_akashiwo_Contig2095_2_1) or (H_akashiwo_Contig328_12_1).
Subsystem: Methanobacterium thermoautotrophicum biosynthetic metabolism

- pyruvate + NAD+ + CoA -> acetyl-CoA + CO2 + NADH in the cytosol. pyruvate dehydrogenase (NAD+), encoded by (H_akashiwo_Contig1755_4_1) or (H_akashiwo_Contig926_4_1) or (H_akashiwo_Contig346_9_2) or (H_akashiwo_Contig973_3_1 and H_akashiwo_Contig1246_3_1) or (H_akashiwo_Contig769_10_1).
Subsystem: superpathway of glycolysis, pyruvate dehydrogenase, TCA, and glyoxylate bypass

- pyruvate + NAD+ + CoA -> acetyl-CoA + CO2 + NADH in the cytosol. pyruvate dehydrogenase (NAD+), encoded by (H_akashiwo_Contig1755_4_1) or (H_akashiwo_Contig926_4_1) or (H_akashiwo_Contig346_9_2) or (H_akashiwo_Contig973_3_1 and H_akashiwo_Contig1246_3_1) or (H_akashiwo_Contig769_10_1).
- succinate + CoA + ATP <-> succinyl-CoA + ADP + phosphate in the cytosol. Succinate:CoA ligase (ADP-forming), encoded by (H_akashiwo_Contig861_1_1 and H_akashiwo_Contig790_22_1) or (H_akashiwo_Contig861_2_1 and H_akashiwo_Contig790_20_1).
Subsystem: pyruvate fermentation to acetate V

- 1,2-dihydroxy-5-(methylsulfanyl)pent-1-en-3-one + dioxygen -> H+ + 3-(methylsulfanyl)propanoate + formate + carbon monoxide in the cytosol. 1,2-dihydroxy-5-(methylthio)pent-1-en-3-one:oxygen oxidoreductase, encoded by (H_akashiwo_Contig79_45_3 and H_akashiwo_Contig2035_6_1 and H_akashiwo_Contig18_4_1) or (H_akashiwo_Contig172_1_1 and H_akashiwo_Contig172_2_1 and H_akashiwo_Contig167_18_1) or (H_akashiwo_Contig79_45_3) or (H_akashiwo_Contig1297_8_1 and H_akashiwo_Contig1372_4_2) or (H_akashiwo_Contig79_44_1).
Subsystem: 3-methylthiopropanoate biosynthesis

- L-methionine + a 2-oxo carboxylate <-> 4-(methylsulfanyl)-2-oxobutanoate + a proteinogenic amino acid in the cytosol. L-methionine:2-oxo-acid aminotransferase, encoded by H_akashiwo_Contig911_4_1.
Subsystem: dimethylsulfoniopropanoate biosynthesis III (algae and phytoplankton)

- L-methionine + a 2-oxo carboxylate <-> 4-(methylsulfanyl)-2-oxobutanoate + a proteinogenic amino acid in the cytosol. L-methionine:2-oxo-acid aminotransferase, encoded by H_akashiwo_Contig911_4_1.
Subsystem: L-homomethionine biosynthesis

- acrylamide + H2O -> ammonium + acrylate in the cytosol. Acrylamidase, encoded by (H_akashiwo_Contig5_39_1) or (H_akashiwo_Contig363_6_1 and H_akashiwo_Contig425_5_1 and H_akashiwo_Contig403_7_1 and H_akashiwo_Contig1199_4_1).
Subsystem: acrylonitrile degradation I

- a [reduced flavoprotein] + 2 cob(II)yrinate a,c-diamide-[corrinoid adenosyltranferase] -> an [oxidized flavoprotein] + 2 cob(I)yrinate a,c-diamide-[corrinoid adenosyltranferase] + 2 H+ in the cytosol. cob(II)yrinic acid-a,c-diamide:FMN oxidoreductase, no gene assigned.
Subsystem: adenosylcobinamide-GDP biosynthesis from cobyrinate a,c-diamide

- a menaquinol + fumarate <-> a menaquinone + succinate in the cytosol. FRD, encoded by (H_akashiwo_Contig1926_2_1) or (H_akashiwo_Contig948_3_1) or (H_akashiwo_Contig226_10_1 and H_akashiwo_Contig286_12_1) or (H_akashiwo_Contig13_39_1) or (H_akashiwo_Contig214_15_1 and H_akashiwo_Contig1191_1_1) or (H_akashiwo_Contig1191_1_1).
Subsystem: hydrogen to fumarate electron transfer

- a menaquinol + fumarate <-> a menaquinone + succinate in the cytosol. FRD, encoded by (H_akashiwo_Contig1926_2_1) or (H_akashiwo_Contig948_3_1) or (H_akashiwo_Contig226_10_1 and H_akashiwo_Contig286_12_1) or (H_akashiwo_Contig13_39_1) or (H_akashiwo_Contig214_15_1 and H_akashiwo_Contig1191_1_1) or (H_akashiwo_Contig1191_1_1).
- a menaquinone + sn-glycerol 3-phosphate -> a menaquinol + glycerone phosphate in the cytosol. RXN-15740, encoded by (H_akashiwo_Contig250_1_1) or (H_akashiwo_Contig1239_1_1) or (H_akashiwo_Contig2849_6_1).
Subsystem: glycerol-3-phosphate to fumarate electron transfer

- a menaquinol + fumarate <-> a menaquinone + succinate in the cytosol. FRD, encoded by (H_akashiwo_Contig1926_2_1) or (H_akashiwo_Contig948_3_1) or (H_akashiwo_Contig226_10_1 and H_akashiwo_Contig286_12_1) or (H_akashiwo_Contig13_39_1) or (H_akashiwo_Contig214_15_1 and H_akashiwo_Contig1191_1_1) or (H_akashiwo_Contig1191_1_1).
Subsystem: NADH to fumarate electron transfer

- ATP + riboflavin -> FMN + ADP + H+ in the cytosol. ATP:riboflavin 5'-phosphotransferase, encoded by (H_akashiwo_Contig1346_4_1 and H_akashiwo_Contig1346_5_1) or (H_akashiwo_Contig1346_4_1) or (H_akashiwo_Contig1346_5_1).
Subsystem: 5,6-dimethylbenzimidazole biosynthesis I (aerobic)

- ATP + riboflavin -> FMN + ADP + H+ in the cytosol. ATP:riboflavin 5'-phosphotransferase, encoded by (H_akashiwo_Contig1346_4_1 and H_akashiwo_Contig1346_5_1) or (H_akashiwo_Contig1346_4_1) or (H_akashiwo_Contig1346_5_1).
Subsystem: roseoflavin biosynthesis

- D-ribofuranose + ATP -> D-ribofuranose 5-phosphate + ADP + H+ in the cytosol. ATP:D-ribose 5-phosphotransferase, encoded by (H_akashiwo_Contig144_35_1 and H_akashiwo_Contig144_33_1 and H_akashiwo_Contig36_73_1) or (H_akashiwo_Contig4_72_1) or (H_akashiwo_Contig1146_1_1) or (H_akashiwo_Contig1807_3_1 and H_akashiwo_Contig1807_5_1 and H_akashiwo_Contig211_16_1 and H_akashiwo_Contig211_15_1) or (H_akashiwo_Contig25_70_1) or (H_akashiwo_Contig4_68_1) or (H_akashiwo_Contig4_69_1).
Subsystem: ribose phosphorylation

- acetyl-CoA + putrescine -> N-acetylputrescine + CoA + H+ in the cytosol. Acetyl-CoA:alkane-alpha,omega-diamine N-acetyltransferase, encoded by H_akashiwo_Contig2067_6_1.
Subsystem: putrescine degradation III

- O-ureido-L-homoserine + L-aspartate + ATP -> H+ + canavaninosuccinate + AMP + diphosphate in the cytosol. RXN-10, encoded by H_akashiwo_Contig8_53_1.
- canavaninosuccinate -> L-canavanine + fumarate in the cytosol. RXN-22, encoded by (H_akashiwo_Contig1644_1_1) or (H_akashiwo_Contig971_2_1).
Subsystem: canavanine biosynthesis

- 4-methylsalicylate + dioxygen + NADH + 2 H+ -> 4-methylcatechol + CO2 + H2O + NAD+ in the cytosol. 4-methylsalicylate hydroxylase, encoded by (H_akashiwo_Contig2903_1_1) or (H_akashiwo_Contig1264_1_1).
- 5-methylsalicylate + dioxygen + NADH + 2 H+ -> 4-methylcatechol + CO2 + H2O + NAD+ in the cytosol. 5-methylsalicylate hydroxylase, encoded by (H_akashiwo_Contig2903_1_1) or (H_akashiwo_Contig1264_1_1).
Subsystem: methylsalicylate degradation

- 3-fumarylpyruvate + H2O -> H+ + fumarate + pyruvate in the cytosol. 3-Fumarylpyruvate acylhydrolase, encoded by H_akashiwo_Contig649_6_1.
Subsystem: gentisate degradation I

- 3-fumarylpyruvate + H2O -> H+ + fumarate + pyruvate in the cytosol. 3-Fumarylpyruvate acylhydrolase, encoded by H_akashiwo_Contig649_6_1.
Subsystem: 5-nitroanthranilate degradation

- (+)-7-epi-12-hydroxyjasmonoyl-L-isoleucine + H2O -> cis-tuberonic acid + L-isoleucine in the cytosol. RXN-18481, encoded by H_akashiwo_Contig2714_4_1.
- 3'-phosphoadenylyl-sulfate + cis-tuberonic acid -> adenosine 3',5'-bisphosphate + cis-12-sulfojasmonate + H+ in the cytosol. RXN-10451, encoded by H_akashiwo_Contig317_14_2.
Subsystem: jasmonoyl-L-isoleucine inactivation

- a phosphatidylcholine + L-serine -> a phosphatidylserine + choline in the cytosol. phosphatidylcholine-serine O-phosphatidyltransferase, encoded by H_akashiwo_Contig1887_6_1.
Subsystem: phosphatidylserine biosynthesis I

- rhodopin -> 1'-hydroxy-γ-carotene in the cytosol. RXN-10644, encoded by H_akashiwo_Contig1191_7_1.
Subsystem: myxol-2' fucoside biosynthesis

- palmitoyl-CoA + 2 a ferrocytochrome b5 + dioxygen + 2 H+ -> palmitoleoyl-CoA + 2 a ferricytochrome b5 + 2 H2O in the cytosol. stearoyl-CoA 9-desaturase, encoded by (H_akashiwo_Contig281_15_1 and H_akashiwo_Contig3_79_1 and H_akashiwo_Contig325_11_1 and H_akashiwo_Contig101_3_1) or (H_akashiwo_Contig458_9_1) or (H_akashiwo_Contig2076_1_1 and H_akashiwo_Contig2384_3_1) or (H_akashiwo_Contig1126_5_1 and H_akashiwo_Contig2890_3_1 and H_akashiwo_Contig2253_3_1).
- palmitoleoyl-CoA + H2O -> H+ + palmitoleate + CoA in the cytosol. acyl-CoA hydrolase, encoded by (H_akashiwo_Contig734_2_1 and H_akashiwo_Contig113_11_3 and H_akashiwo_Contig866_4_1) or (H_akashiwo_Contig192_7_1) or (H_akashiwo_Contig113_11_3) or (H_akashiwo_Contig3_243_1).
Subsystem: palmitoleate biosynthesis IV (fungi and animals)

- palmitoyl-CoA + 2 a ferrocytochrome b5 + dioxygen + 2 H+ -> palmitoleoyl-CoA + 2 a ferricytochrome b5 + 2 H2O in the cytosol. stearoyl-CoA 9-desaturase, encoded by (H_akashiwo_Contig281_15_1 and H_akashiwo_Contig3_79_1 and H_akashiwo_Contig325_11_1 and H_akashiwo_Contig101_3_1) or (H_akashiwo_Contig458_9_1) or (H_akashiwo_Contig2076_1_1 and H_akashiwo_Contig2384_3_1) or (H_akashiwo_Contig1126_5_1 and H_akashiwo_Contig2890_3_1 and H_akashiwo_Contig2253_3_1).
Subsystem: sorgoleone biosynthesis

- S-adenosyl-L-methionine + demethylspheroidene -> spheroidene + S-adenosyl-L-homocysteine + H+ in the cytosol. rxn07366, encoded by H_akashiwo_Contig196_8_1.
Subsystem: spheroidene and spheroidenone biosynthesis

- feruloyl-CoA + 16-hydroxypalmitate -> CoA + 16-feruloyloxypalmitate in the cytosol. HHT, encoded by H_akashiwo_Contig153_11_1.
Subsystem: esterified suberin biosynthesis

- L-phenylalanine + 2-oxoglutarate <-> 3-phenyl-2-oxopropanoate + L-glutamate in the cytosol. L-Phenylalanine:2-oxoglutarate aminotransferase, encoded by (H_akashiwo_Contig910_2_1 and H_akashiwo_Contig13_88_1) or (H_akashiwo_Contig1153_10_3) or (H_akashiwo_Contig4_72_1) or (H_akashiwo_Contig22_15_1) or (H_akashiwo_Contig911_4_1).
Subsystem: L-phenylalanine degradation II (anaerobic)

- L-phenylalanine + 2-oxoglutarate <-> 3-phenyl-2-oxopropanoate + L-glutamate in the cytosol. L-Phenylalanine:2-oxoglutarate aminotransferase, encoded by (H_akashiwo_Contig910_2_1 and H_akashiwo_Contig13_88_1) or (H_akashiwo_Contig1153_10_3) or (H_akashiwo_Contig4_72_1) or (H_akashiwo_Contig22_15_1) or (H_akashiwo_Contig911_4_1).
Subsystem: L-phenylalanine degradation VI (Stickland reaction)

- 2-phenylethylamine + dioxygen + H2O -> phenylacetaldehyde + ammonium + hydrogen peroxide in the cytosol. phenylethylamine oxidase, encoded by (H_akashiwo_Contig1415_8_1) or (H_akashiwo_Contig3_37_2) or (H_akashiwo_Contig142_16_1) or (H_akashiwo_Contig1875_3_1 and H_akashiwo_Contig310_13_1).
Subsystem: phenylethylamine degradation I

- all-trans-retinol + NADP+ <-> NADPH + all-trans-retinal + H+ in the cytosol. retinol: NADP+ oxidoreductase, encoded by (H_akashiwo_Contig3561_1_1 and H_akashiwo_Contig3614_2_1) or (H_akashiwo_Contig102_15_1 and H_akashiwo_Contig2694_1_1 and H_akashiwo_Contig219_7_1 and H_akashiwo_Contig102_7_1) or (H_akashiwo_Contig435_6_1 and H_akashiwo_Contig435_5_1) or (H_akashiwo_Contig350_12_1 and H_akashiwo_Contig397_16_1) or (H_akashiwo_Contig1090_1_1 and H_akashiwo_Contig1090_2_1) or (H_akashiwo_Contig108_22_1).
- β-carotene + dioxygen -> 2 all-trans-retinal in the cytosol. beta-Carotene:oxygen 15,15'-oxidoreductase (bond-cleaving), encoded by H_akashiwo_Contig668_8_1.
Subsystem: retinol biosynthesis

- all-trans-retinol + NADP+ <-> NADPH + all-trans-retinal + H+ in the cytosol. retinol: NADP+ oxidoreductase, encoded by (H_akashiwo_Contig3561_1_1 and H_akashiwo_Contig3614_2_1) or (H_akashiwo_Contig102_15_1 and H_akashiwo_Contig2694_1_1 and H_akashiwo_Contig219_7_1 and H_akashiwo_Contig102_7_1) or (H_akashiwo_Contig435_6_1 and H_akashiwo_Contig435_5_1) or (H_akashiwo_Contig350_12_1 and H_akashiwo_Contig397_16_1) or (H_akashiwo_Contig1090_1_1 and H_akashiwo_Contig1090_2_1) or (H_akashiwo_Contig108_22_1).
- an 11-cis-retinol-[retinal-binding protein] + NAD+ -> NADH + an 11-cis-retinal-[retinal-binding protein] + H+ in the cytosol. 11-cis-retinol dehydrogenase, encoded by H_akashiwo_Contig1446_7_1 and H_akashiwo_Contig1060_2_1 and H_akashiwo_Contig694_7_1.
Subsystem: the visual cycle I (vertebrates)

- 2 S-sulfanylglutathione + a reduced two electron carrier <-> bisorganyltrisulfane + hydrogen sulfide + an oxidized electron carrier in the cytosol. RXN-10851, no gene assigned.
Subsystem: superpathway of sulfide oxidation (Acidithiobacillus ferrooxidans)

- S-adenosyl-L-methionine + L-dopa -> S-adenosyl-L-homocysteine + H+ + 3-O-methyldopa in the cytosol. L-dopa O-methyltransferase, encoded by H_akashiwo_Contig1498_6_1 and H_akashiwo_Contig1469_1_1.
Subsystem: L-dopa degradation

- UDP-N-acetyl-α-D-muramoyl-L-alanyl-γ-D-glutamyl-meso-2,6-diaminopimeloyl-D-alanyl-D-alanine + trans,octacis-decaprenyl phosphate -> Mur2Ac(oyl-L-Ala-γ-D-Glu-DAP-D-Ala-D-Ala)-PP-Dec + UMP in the cytosol. RXN-11028, encoded by H_akashiwo_Contig23_34_1.
Subsystem: peptidoglycan biosynthesis III (mycobacteria)

- trans-caffeate + S-adenosyl-L-methionine -> H+ + ferulate + S-adenosyl-L-homocysteine in the cytosol. S-Adenosyl-L-methionine:3,4-dihydroxy-trans-cinnamate, encoded by H_akashiwo_Contig196_8_1.
Subsystem: superpathway of scopolin and esculin biosynthesis

- trans-caffeate + S-adenosyl-L-methionine -> H+ + ferulate + S-adenosyl-L-homocysteine in the cytosol. S-Adenosyl-L-methionine:3,4-dihydroxy-trans-cinnamate, encoded by H_akashiwo_Contig196_8_1.
Subsystem: phenylpropanoids methylation (ice plant)

- trans-caffeate + S-adenosyl-L-methionine -> H+ + ferulate + S-adenosyl-L-homocysteine in the cytosol. S-Adenosyl-L-methionine:3,4-dihydroxy-trans-cinnamate, encoded by H_akashiwo_Contig196_8_1.
- S-adenosyl-L-methionine + 5-hydroxyferulate -> H+ + sinapate + S-adenosyl-L-homocysteine in the cytosol. S-Adenosyl-L-methionine:3,4-dihydroxy-trans-cinnamate, encoded by H_akashiwo_Contig196_8_1.
Subsystem: free phenylpropanoid acid biosynthesis

- salicyl-CoA + malonyl-CoA + H+ -> 4-hydroxycoumarin + 2 CoA + CO2 in the cytosol. RXN-11171, encoded by H_akashiwo_Contig3_228_1.
- 2 4-hydroxycoumarin + formaldehyde -> H2O + dicoumarol in the cytosol. RXN-13647, no gene assigned.
Subsystem: 4-hydroxycoumarin and dicoumarol biosynthesis

- urate + NADH + H+ + dioxygen -> (S)-5-hydroxyisourate + NAD+ + H2O in the cytosol. FAD-dependent urate hydroxylase, encoded by H_akashiwo_Contig4_195_1.
Subsystem: urate conversion to allantoin II

- 5,6-dihydrothymine + H2O <-> 3-(carbamoylamino)-2-methylpropanoate + H+ in the cytosol. 5,6-Dihydrothymine amidohydrolase, encoded by H_akashiwo_Contig1414_4_1 and H_akashiwo_Contig246_12_1.
- 3-(carbamoylamino)-2-methylpropanoate + H2O + 2 H+ -> (R)-3-amino-2-methylpropanoate + ammonium + CO2 in the cytosol. 3-Ureidoisobutyrate amidohydrolase, encoded by H_akashiwo_Contig584_4_1 and H_akashiwo_Contig746_4_1.
Subsystem: thymine degradation

- 4-aminobutanoate + L-histidine + ATP -> H+ + homocarnosine + ADP + phosphate in the cytosol. L-histidine:4-aminobutanoate ligase (ADP-forming), encoded by (H_akashiwo_Contig2379_3_1 and H_akashiwo_Contig2379_2_1 and H_akashiwo_Contig2379_1_1 and H_akashiwo_Contig246_1_1) or (H_akashiwo_Contig776_9_3).
Subsystem: homocarnosine biosynthesis

- trans-caffeate + CoA + ATP -> (E)-caffeoyl-CoA + AMP + diphosphate in the cytosol. 3,4-Dihydroxy-trans-cinnamate:CoA ligase (AMP-forming), encoded by (H_akashiwo_Contig697_4_1) or (H_akashiwo_Contig2134_1_1).
Subsystem: caffeoylglucarate biosynthesis

- trans-caffeate + CoA + ATP -> (E)-caffeoyl-CoA + AMP + diphosphate in the cytosol. 3,4-Dihydroxy-trans-cinnamate:CoA ligase (AMP-forming), encoded by (H_akashiwo_Contig697_4_1) or (H_akashiwo_Contig2134_1_1).
Subsystem: trans-caffeate degradation (aerobic)

- aldehydo-D-ribose 5-phosphate + D-glyceraldehyde 3-phosphate + L-glutamine -> pyridoxal 5'-phosphate + L-glutamate + phosphate + 3 H2O + H+ in the cytosol. D-ribose 5-phosphate,D-glyceraldehyde 3-phosphate pyridoxal 5'-phosphate-lyase, encoded by (H_akashiwo_Contig99_6_1) or (H_akashiwo_Contig158_20_1) or (H_akashiwo_Contig84_56_1).
Subsystem: pyridoxal 5'-phosphate biosynthesis II

- UDP-N-acetyl-α-D-muramoyl-L-alanyl-γ-D-glutamyl-L-lysyl-D-alanine + di-trans,octa-cis-undecaprenyl phosphate -> Und-PP-Mur2Ac-L-Ala-γ-D-Glu-L-Lys-D-Ala + UMP in the cytosol. RXN-11347, encoded by H_akashiwo_Contig23_34_1.
Subsystem: peptidoglycan biosynthesis V (beta-lactam resistance)

- S-adenosyl-L-methionine + an L-histidine-[translation elongation factor 2] -> a 2-[(3S)-3-amino-3-carboxypropyl]-L-histidine-[translation elongation factor 2] + S-methyl-5'-thioadenosine + H+ in the cytosol. RXN-11371, encoded by (H_akashiwo_Contig492_16_1) or (H_akashiwo_Contig2683_5_1) or (H_akashiwo_Contig841_2_1 and H_akashiwo_Contig1845_2_1) or (H_akashiwo_Contig772_5_1) or (H_akashiwo_Contig2683_4_1).
- 3 S-adenosyl-L-methionine + a 2-[(3S)-3-amino-3-carboxypropyl]-L-histidine-[translation elongation factor 2] -> a diphthine-[translation elongation factor 2] + 3 S-adenosyl-L-homocysteine + 3 H+ in the cytosol. RXN-14326, encoded by predicted_SPRG_18083T0_vs_H-akashiwo_Contig201;predicted_UNPIN1009CG0080_vs_H-akashiwo_Contig201.
Subsystem: diphthamide biosynthesis I (archaea)

- a sphingoid base + ATP -> a sphingoid 1-phosphate + ADP + H+ in the cytosol. ATP:sphinganine 1-phosphotransferase, encoded by H_akashiwo_Contig6_26_1.
Subsystem: ceramide degradation

- S-adenosyl-L-methionine + 5-hydroxy-coniferaldehyde -> H+ + S-adenosyl-L-homocysteine + sinapaldehyde in the cytosol. S-adenosyl-L-methionine:3,4-dihydroxy-trans-cinnamate, encoded by H_akashiwo_Contig196_8_1.
Subsystem: ferulate and sinapate biosynthesis

- dihydro-4-coumaroyl-CoA + 3 malonyl-CoA + 3 H+ -> phloretin + 4 CoA + 3 CO2 in the cytosol. RXN-11468, encoded by H_akashiwo_Contig3_228_1.
Subsystem: phloridzin biosynthesis

- a pimeloyl-[acp] + L-alanine + H+ -> (8S)-8-amino-7-oxononanoate + CO2 + a soluble [acyl-carrier protein] in the cytosol. RXN-11484, encoded by (H_akashiwo_Contig63_49_1) or (H_akashiwo_Contig1021_1_1).
Subsystem: 8-amino-7-oxononanoate biosynthesis II

- a pimeloyl-[acp] + L-alanine + H+ -> (8S)-8-amino-7-oxononanoate + CO2 + a soluble [acyl-carrier protein] in the cytosol. RXN-11484, encoded by (H_akashiwo_Contig63_49_1) or (H_akashiwo_Contig1021_1_1).
Subsystem: 8-amino-7-oxononanoate biosynthesis I

- a pimeloyl-[acp] + L-alanine + H+ -> (8S)-8-amino-7-oxononanoate + CO2 + a soluble [acyl-carrier protein] in the cytosol. RXN-11484, encoded by (H_akashiwo_Contig63_49_1) or (H_akashiwo_Contig1021_1_1).
Subsystem: 8-amino-7-oxononanoate biosynthesis IV

- gibberellin A1 + 2-oxoglutarate + dioxygen -> gibberellin A8 + succinate + CO2 in the cytosol. (Gibberellin-1),2-oxoglutarate:oxygen oxidoreductase, encoded by (H_akashiwo_Contig1354_2_1) or (H_akashiwo_Contig91_30_1).
Subsystem: gibberellin inactivation I (2beta-hydroxylation)

- CTP + (2E,6E)-farnesol -> CDP + (2E,6E)-farnesyl phosphate + H+ in the cytosol. CTP:2-trans,6-trans-farnesol O-phosphotransferase, encoded by H_akashiwo_Contig196_6_1.
Subsystem: farnesylcysteine salvage pathway

- a [glycerolipid]-linoleate + dioxygen + 2 a ferrocytochrome b5 + 2 H+ -> a [glycerolipid]-γ-linolenate + 2 a ferricytochrome b5 + 2 H2O in the cytosol. RXN-11680, encoded by (H_akashiwo_Contig2076_1_1 and H_akashiwo_Contig2384_3_1) or (H_akashiwo_Contig36_31_1) or (H_akashiwo_Contig71_34_1) or (H_akashiwo_Contig53_52_1).
- a [glycerolipid]-di-homo-γ-linolenate + 2 a ferrocytochrome b5 + dioxygen + 2 H+ -> a [glycerolipid]-arachidonate + 2 a ferricytochrome b5 + 2 H2O in the cytosol. di-homo-γ-linolenate Δ5 desaturase, encoded by (H_akashiwo_Contig1477_9_1) or (H_akashiwo_Contig74_39_1 and H_akashiwo_Contig74_40_1).
Subsystem: arachidonate biosynthesis I (6-desaturase, lower eukaryotes)

- (2S)-3-sulfolactate + NAD+ <-> 3-sulfopyruvate + NADH + H+ in the cytosol. (R)-2-Hydroxyacid:NAD+ oxidoreductase, encoded by H_akashiwo_Contig1592_6_1.
Subsystem: sulfolactate degradation I

- L-cysteate + 2-oxoglutarate <-> 3-sulfopyruvate + L-glutamate in the cytosol. L-Cysteate:2-oxoglutarate aminotransferase, encoded by (H_akashiwo_Contig910_2_1 and H_akashiwo_Contig13_88_1) or (H_akashiwo_Contig22_15_1) or (H_akashiwo_Contig1153_10_3) or (H_akashiwo_Contig911_4_1).
Subsystem: (R)-cysteate degradation

- L-cysteate + 2-oxoglutarate <-> 3-sulfopyruvate + L-glutamate in the cytosol. L-Cysteate:2-oxoglutarate aminotransferase, encoded by (H_akashiwo_Contig910_2_1 and H_akashiwo_Contig13_88_1) or (H_akashiwo_Contig22_15_1) or (H_akashiwo_Contig1153_10_3) or (H_akashiwo_Contig911_4_1).
Subsystem: sulfolactate degradation III

- L-cysteate + 2-oxoglutarate <-> 3-sulfopyruvate + L-glutamate in the cytosol. L-Cysteate:2-oxoglutarate aminotransferase, encoded by (H_akashiwo_Contig910_2_1 and H_akashiwo_Contig13_88_1) or (H_akashiwo_Contig22_15_1) or (H_akashiwo_Contig1153_10_3) or (H_akashiwo_Contig911_4_1).
Subsystem: coenzyme M biosynthesis II

- (2E,6E)-farnesyl diphosphate + H2O -> H+ + (2E,6E)-farnesyl phosphate + phosphate in the cytosol. farnesyl diphosphate phosphatase, encoded by H_akashiwo_Contig107_22_1.
Subsystem: juvenile hormone III biosynthesis I

- torulene + dioxygen -> 4'-apo-β-carotenal + 3-methylbut-2-enal in the cytosol. CAO-2, encoded by (H_akashiwo_Contig43_35_1 and H_akashiwo_Contig2007_1_1) or (H_akashiwo_Contig668_8_1).
Subsystem: neurosporaxanthin biosynthesis

- L-idonate + NAD+ -> 5-dehydro-D-gluconate + NADH + H+ in the cytosol. L-Idonate:NAD oxidoreductase, encoded by H_akashiwo_Contig408_8_1 and H_akashiwo_Contig1352_1_2 and H_akashiwo_Contig408_7_1.
Subsystem: L-ascorbate degradation IV

- a rhamnogalacturonan type I + H2O -> [rhamnogalacturonan I oligosaccharide]-α-L-rhamnose + 4-deoxy-4,5-unsaturated α-D-galactopyranosyluronate-[rhamnogalacturonan I oligosaccharide] in the cytosol. RG-lyase, encoded by H_akashiwo_Contig148_11_1 and H_akashiwo_Contig62_18_1.
Subsystem: rhamnogalacturonan type I degradation II (bacteria)

- 4,4'-diapolycopen-4,4'-dial + 2 H2O + 2 an oxidized electron carrier -> 4,4'-diapolycopenedioate + 2 a reduced two electron carrier + 2 H+ in the cytosol. 4,4'-diapolycopenedial dehydrogenase, encoded by H_akashiwo_Contig616_2_1.
Subsystem: 4,4'-diapolycopenedioate biosynthesis

- UDP-α-D-glucose + sulfite + H+ -> UDP-α-D-sulfoquinovopyranose + H2O in the cytosol. UDP-6-sulfo-6-deoxyglucose sulfohydrolase, encoded by H_akashiwo_Contig1792_4_1.
Subsystem: sulfoquinovosyl diacylglycerol biosynthesis

- UDP-α-D-galactose + a 1,2-diacyl-3-O-(β-D-galactopyranosyl)-sn-glycerol -> H+ + an α,β-digalactosyldiacylglycerol + UDP in the cytosol. DGD1, encoded by H_akashiwo_Contig1_221_1.
Subsystem: galactolipid biosynthesis II

- H+ + a plastoquinone + NAD(P)H <-> a plastoquinol + NAD(P)+ in the cytosol. NAD(P)H dehydrogenase (plastoquinone), encoded by (H_akashiwo_Contig1905_3_1) or (H_akashiwo_Contig547_21_2).
Subsystem: superpathway of photosynthetic hydrogen production

- all-trans-10'-apo-β-carotenal + dioxygen -> 13-apo-β-carotenone + (2E,4E,6E)-4-methylocta-2,4,6-trienedial in the cytosol. all-trans-β-apo-10'-carotenal 13,14-cleaving dioxygenase, encoded by (H_akashiwo_Contig1117_1_1 and H_akashiwo_Contig1718_1_1 and H_akashiwo_Contig285_13_1) or (H_akashiwo_Contig3041_2_1) or (H_akashiwo_Contig668_8_1).
Subsystem: carotenoid cleavage

- hydrogen peroxide + 2 L-ascorbate -> 2 H2O + L-ascorbate + dehydroascorbate in the cytosol. L-Ascorbate:hydrogen-peroxide oxidoreductase, encoded by (H_akashiwo_Contig93_9_1) or (H_akashiwo_Contig1286_4_1) or (H_akashiwo_Contig346_7_1 and H_akashiwo_Contig1012_1_1) or (H_akashiwo_Contig1286_4_1 and H_akashiwo_Contig93_9_1) or (H_akashiwo_Contig246_11_1).
- dehydroascorbate + H2O -> 2,3-didehydro-L-gulonate in the cytosol. L-Dehydroascorbate lactonohydrolase, no gene assigned.
Subsystem: L-ascorbate degradation II (bacterial, aerobic)

- FMN + NADPH + 2 H+ -> FMNH2 + NADP+ in the cytosol. FMNH2:NADP+ oxidoreductase, encoded by (H_akashiwo_Contig3_72_2 and H_akashiwo_Contig3_71_1) or (H_akashiwo_Contig1187_6_1).
Subsystem: two-component alkanesulfonate monooxygenase

- FMN + NADPH + 2 H+ -> FMNH2 + NADP+ in the cytosol. FMNH2:NADP+ oxidoreductase, encoded by (H_akashiwo_Contig3_72_2 and H_akashiwo_Contig3_71_1) or (H_akashiwo_Contig1187_6_1).
Subsystem: bacterial bioluminescence

- S-adenosyl-L-methionine + a carboxymethyluridine34 in tRNA -> a 5-(2-methoxy-2-oxoethyl)uridine34 in tRNA + S-adenosyl-L-homocysteine in the cytosol. ABH8, encoded by (H_akashiwo_Contig69_56_1 and H_akashiwo_Contig69_55_1 and H_akashiwo_Contig69_57_1) or (H_akashiwo_Contig69_56_1 and H_akashiwo_Contig69_55_1).
Subsystem: tRNA-uridine 2-thiolation (cytoplasmic)

- a (3E,5Z)-alka-3,5-dienoyl-CoA -> a (2E,4E)-2,4-dienoyl-CoA in the cytosol. RXN-12520, encoded by (H_akashiwo_Contig608_13_1 and H_akashiwo_Contig265_10_1) or (H_akashiwo_Contig608_13_1) or (H_akashiwo_Contig265_10_1).
- a (3E)-3-enoyl-CoA <-> a (2E)-2-enoyl-CoA in the cytosol. RXN-7836, encoded by H_akashiwo_Contig266_2_1.
Subsystem: fatty acid beta-oxidation V (unsaturated, odd number, di-isomerase-dependent)

- 3-(methylsulfanyl)propanoate + CoA + ATP -> 3-(methylsulfanyl)propanoyl-CoA + AMP + diphosphate in the cytosol. 3-methylmercaptopropionyl-CoA ligase, encoded by H_akashiwo_Contig458_10_1.
Subsystem: methylthiopropanoate degradation I (cleavage)

- an all-trans retinol-[cellular-retinol-binding-protein] + NAD+ -> an all-trans retinal-[cellular-retinol-binding-protein] + NADH + H+ in the cytosol. MDR, encoded by (H_akashiwo_Contig1446_7_1 and H_akashiwo_Contig1060_2_1 and H_akashiwo_Contig694_7_1) or (H_akashiwo_Contig875_2_1) or (H_akashiwo_Contig350_12_1 and H_akashiwo_Contig397_16_1) or (H_akashiwo_Contig3561_1_1 and H_akashiwo_Contig3614_2_1).
- an all-trans retinal-[cellular-retinol-binding-protein] + NAD+ + H2O -> all-trans-retinoate + NADH + 2 H+ + a cellular-retinol-binding protein in the cytosol. retinal dehydrogenase, encoded by H_akashiwo_Contig1_286_1.
Subsystem: retinoate biosynthesis I

- L-cysteine + an unsulfurated -> L-alanine + a sulfurated in the cytosol. IscS, encoded by (H_akashiwo_Contig112_29_1) or (H_akashiwo_Contig90_46_1 and H_akashiwo_Contig90_45_1) or (H_akashiwo_Contig17_112_1) or (H_akashiwo_Contig90_46_1) or (H_akashiwo_Contig873_17_1).
Subsystem: L-alanine biosynthesis III

- 2-(2-carboxy-4-methylthiazol-5-yl)ethyl phosphate + 4-amino-2-methyl-5-(diphosphooxymethyl)pyrimidine + 2 H+ -> thiamine phosphate + CO2 + diphosphate in the cytosol. 2-methyl-4-amino-5-hydroxymethylpyrimidine-diphosphate:2-(2-carboxy-4-methylthiazol-5-yl)ethyl phosphate 2-methyl-4-aminopyrimidine-5-methenyltransferase, encoded by (H_akashiwo_Contig93_44_1) or (H_akashiwo_Contig902_2_1).
Subsystem: thiamine diphosphate biosynthesis II (Bacillus)

- 2-(2-carboxy-4-methylthiazol-5-yl)ethyl phosphate + 4-amino-2-methyl-5-(diphosphooxymethyl)pyrimidine + 2 H+ -> thiamine phosphate + CO2 + diphosphate in the cytosol. 2-methyl-4-amino-5-hydroxymethylpyrimidine-diphosphate:2-(2-carboxy-4-methylthiazol-5-yl)ethyl phosphate 2-methyl-4-aminopyrimidine-5-methenyltransferase, encoded by (H_akashiwo_Contig93_44_1) or (H_akashiwo_Contig902_2_1).
- thiamine + ATP -> AMP + H+ + thiamine diphosphate in the cytosol. ATP:thiamin pyrophosphotransferase, encoded by (H_akashiwo_Contig1148_12_1) or (H_akashiwo_Contig1887_1_1 and H_akashiwo_Contig3_106_1) or (H_akashiwo_Contig882_5_1).
Subsystem: thiamine diphosphate biosynthesis III (Staphylococcus)

- 2-[(2R,5Z)-2-carboxy-4-methylthiazol-5(2H)-ylidene]ethyl phosphate + 4-amino-2-methyl-5-(diphosphooxymethyl)pyrimidine + 2 H+ -> thiamine phosphate + CO2 + diphosphate in the cytosol. thiamin phosphate synthase, encoded by (H_akashiwo_Contig93_44_1) or (H_akashiwo_Contig902_2_1).
Subsystem: thiamine diphosphate biosynthesis I (E. coli)

- aminomethylpyrimidine + H2O -> 4-amino-2-methyl-5-pyrimidinemethanol + ammonium in the cytosol. 4-amino-5-aminomethyl-2-methylpyrimidine aminohydrolase, encoded by (H_akashiwo_Contig385_1_1) or (H_akashiwo_Contig93_44_1) or (H_akashiwo_Contig902_2_1).
Subsystem: base-degraded thiamine salvage

- a long-chain fatty acid + CoA + ATP -> a long-chain fatty acyl-CoA + diphosphate + AMP in the cytosol. Palmitate:CoA ligase (AMP-forming), encoded by (H_akashiwo_Contig2208_5_1 and H_akashiwo_Contig32_87_1) or (H_akashiwo_Contig1671_5_1) or (H_akashiwo_Contig113_11_3) or (H_akashiwo_Contig802_6_7) or (H_akashiwo_Contig472_10_1) or (H_akashiwo_Contig734_2_1 and H_akashiwo_Contig113_11_3 and H_akashiwo_Contig866_4_1) or (H_akashiwo_Contig2486_1_1 and H_akashiwo_Contig1313_7_1 and H_akashiwo_Contig1832_1_1 and H_akashiwo_Contig2486_4_1 and H_akashiwo_Contig1313_1_1) or (H_akashiwo_Contig743_8_1) or (H_akashiwo_Contig254_29_1) or (H_akashiwo_Contig697_4_1) or (H_akashiwo_Contig3_243_1).
- a long-chain fatty acyl-CoA + ethanol -> a long-chain acyl ethyl ester + CoA in the cytosol. ethanol—long-chain acyl CoA acyltransferase, encoded by (H_akashiwo_Contig1492_4_1 and H_akashiwo_Contig1492_5_1) or (H_akashiwo_Contig71_33_1) or (H_akashiwo_Contig1215_6_1 and H_akashiwo_Contig127_14_1).
Subsystem: long chain fatty acid ester synthesis (engineered)